One subsystem of Path2Models BMID000000140528, a genome-scale metabolic model of Drosophila erecta: 73 reactions and 86 genes.
The model assigns no subsystems; reactions are grouped by the KEGG pathway of their KEGG reaction, so a group may be only a fragment of its pathway. Arrows are two-way because the pipeline did not curate directions.

1. Orotidine-5'-phosphate:diphosphate phospho-alpha-D-ribosyl-transferase, EC 2.4.2.10
   orotate + 5-phosphoribosyl diphosphate <-> diphosphate(3-) + orotidine 5'-phosphate(3-)  (intracellular)
   Genes: r-l

2. orotidine-5'-phosphate carboxy-lyase (UMP-forming), EC 4.1.1.23
   H(+) + orotidine 5'-phosphate(3-) <-> CO(2) + UMP(2-)  (intracellular)
   Genes: r-l

3. N-Carbamoyl-beta-alanine amidohydrolase, EC 3.5.1.6
   2 H(+) + H2O + N-carbamoyl-beta-alaninate <-> CO(2) + beta-alanine zwitterion + NH4(+)  (intracellular)
   Genes: LOC6553313

4. 3-Ureidoisobutyrate amidohydrolase, EC 3.5.1.6
   2 H(+) + 3-ureido-isobutyrate + H2O <-> CO(2) + NH4(+) + 3-aminoisobutyric acid  (intracellular)
   Genes: LOC6553313

5. UTP:ammonia ligase (ADP-forming), EC 6.3.4.2
   2 H(+) + CTP(3-) + ADP + phosphate <-> UTP (3-) + NH4(+) + ATP  (intracellular)
   Genes: Dere_GG15718

6. Cytidine aminohydrolase, EC 3.5.4.5
   H(+) + H2O + cytidine <-> NH4(+) + uridine  (intracellular)
   Genes: LOC6541894 or LOC6542688 or LOC6541935

7. dCMP aminohydrolase, EC 3.5.4.12, 3.5.4.14
   H(+) + H2O + dCMP(2-) <-> NH4(+) + dUMP  (intracellular)
   Genes: LOC6545755

8. dUTP nucleotidohydrolase, EC 3.6.1.19, 3.6.1.23
   H2O + dUTP(3-) <-> H(+) + diphosphate(3-) + dUMP  (intracellular)
   Genes: dUTPase or LOC6540873

9. ATP:dUMP phosphotransferase, EC 2.7.4.14, 2.7.4.22, 2.7.4.25, 2.7.4.4, 2.7.4.9, 2.7.4.-
   dUDP + ADP <-> dUMP + ATP  (intracellular)
   Genes: LOC6546971

10. 5,10-Methylenetetrahydrofolate:dUMP C-methyltransferase, EC 2.1.1.45
   (6R)-5,10-methylenetetrahydrofolate + dUMP <-> dTMP + dihydrofolate(2-)  (intracellular)
   Genes: LOC113564137

11. ATP:dTMP phosphotransferase, EC 2.7.4.12, 2.7.4.9
   dTDP + ADP <-> dTMP + ATP  (intracellular)
   Genes: LOC6546971

12. Thymidylate 5'-phosphohydrolase, EC 3.1.3.35, 3.1.3.5
   H2O + dTMP <-> thymidine + phosphate  (intracellular)
   Genes: Nt5b or LOC6551668 or veil or LOC6548189 or cN-IIIB

13. UTP:RNA uridylyltransferase, EC 2.7.7.48, 2.7.7.52, 2.7.7.6
   diphosphate(3-) + A 3'-phosphopolynucleotide <-> UTP (3-) + A 3'-phosphopolynucleotide  (intracellular)
   Genes: Dere_GG11044 or Rpb10 or Polr3F or RpII18 or Polr3H or RpIIIC53 or Polr3G or Polr3E or Rpb8 or Polr1E or Dere_GG16596 or RpII140 or RpII15 or Polr3A or RpII215 or Polr3C or RpIII128 or Rpb7 or Polr3K or l(2)37Cg or Rpb11 or Rpb12 or RpI1 or RpI12 or Rpb5 or Polr1F or RpII33 or Dere_GG23888 or RpI135 or Polr1C

14. polyribonucleotide:phosphate uridylyltransferase, EC 2.7.7.8
   UDP + A 3'-phosphopolynucleotide <-> A 3'-phosphopolynucleotide + phosphate  (intracellular)
   Genes: PNPase

15. CTP:RNA cytidylyltransferase (DNA-directed), EC 2.7.7.48, 2.7.7.6
   A 3'-phosphopolynucleotide + CTP(3-) <-> diphosphate(3-) + A 3'-phosphopolynucleotide  (intracellular)
   Genes: Dere_GG11044 or Rpb10 or Polr3F or RpII18 or Polr3H or RpIIIC53 or Polr3G or Polr3E or Rpb8 or Polr1E or Dere_GG16596 or RpII140 or RpII15 or Polr3A or RpII215 or Polr3C or RpIII128 or Rpb7 or Polr3K or l(2)37Cg or Rpb11 or Rpb12 or RpI1 or RpI12 or Rpb5 or Polr1F or RpII33 or Dere_GG23888 or RpI135 or Polr1C

16. polyribonucleotide:phosphate cytidylyltransferase, EC 2.7.7.8
   CDP + A 3'-phosphopolynucleotide <-> A 3'-phosphopolynucleotide + phosphate  (intracellular)
   Genes: PNPase

17. UMP:diphosphate phospho-alpha-D-ribosyltransferase, EC 2.4.2.9
   uracil + 5-phosphoribosyl diphosphate <-> diphosphate(3-) + UMP(2-)  (intracellular)
   Genes: kri

18. Deoxycytidine triphosphate:DNA deoxynucleotidyltransferase (DNA-directed), EC 2.7.7.7
   diphosphate(3-) + DNA <-> dCTP(3-) + DNA  (intracellular)
   Genes: Chrac-14 or DNApol-epsilon255 or DNApol-alpha73 or Prim2 or PolD1 or DNApol-epsilon58 or DNApol-alpha50 or DNApol-alpha180 or PolD2 or PolE4 or PolD3 or DNApol-gamma35 or tam or DNApol-zeta

19. dCTP:uridine 5'-phosphotransferase, EC 2.7.1.48
   2 H(+) + dCDP + UMP(2-) <-> uridine + dCTP(3-)  (intracellular)
   Genes: Uck or l(2)k01209

20. dCTP:cytidine 5'-phosphotransferase, EC 2.7.1.48
   2 H(+) + CMP + dCDP <-> cytidine + dCTP(3-)  (intracellular)
   Genes: Uck or l(2)k01209

21. ATP:cytidine 5'-phosphotransferase, EC 2.7.1.-, 2.7.1.48, 2.7.1.76
   H(+) + CMP + ADP <-> ATP + cytidine  (intracellular)
   Genes: Uck or l(2)k01209

22. UTP:cytidine 5'-phosphotransferase, EC 2.7.1.48
   2 H(+) + UDP + CMP <-> UTP (3-) + cytidine  (intracellular)
   Genes: Uck or l(2)k01209

23. GTP:cytidine 5'-phosphotransferase, EC 2.7.1.-, 2.7.1.48
   H(+) + cytidine + GTP <-> H(+) + GDP(2-) + CMP  (intracellular)
   Genes: Uck or l(2)k01209

24. GTP:uridine 5'-phosphotransferase, EC 2.7.1.48
   H(+) + uridine + GTP <-> H(+) + GDP(2-) + UMP(2-)  (intracellular)
   Genes: Uck or l(2)k01209

25. ATP:UMP phosphotransferase, EC 2.7.4.14, 2.7.4.22, 2.7.4.25, 2.7.4.4
   UDP + ADP <-> ATP + UMP(2-)  (intracellular)
   Genes: Dak1

26. UDP phosphohydrolase, EC 3.1.3.31, 3.6.1.15, 3.6.1.22, 3.6.1.42, 3.6.1.5, 3.6.1.6, 3.6.1.9, 3.6.4.9
   UDP + H2O <-> H(+) + UMP(2-) + phosphate  (intracellular)
   Genes: LOC6553859 or NTPase

27. ATP:uridine 5'-phosphotransferase, EC 2.7.1.48
   H(+) + ADP + UMP(2-) <-> uridine + ATP  (intracellular)
   Genes: Uck or l(2)k01209

28. UTP:uridine 5'-phosphotransferase, EC 2.7.1.48
   2 H(+) + UDP + UMP(2-) <-> UTP (3-) + uridine  (intracellular)
   Genes: Uck or l(2)k01209

29. ITP:uridine 5'-phosphotransferase, EC 2.7.1.48
   2 H(+) + UMP(2-) + IDP <-> uridine + ITP(3-)  (intracellular)
   Genes: Uck or l(2)k01209

30. ITP:cytidine 5'-phosphotransferase, EC 2.7.1.48
   2 H(+) + CMP + IDP <-> cytidine + ITP(3-)  (intracellular)
   Genes: Uck or l(2)k01209

31. dATP:cytidine 5'-phosphotransferase, EC 2.7.1.48
   H(+) + CMP + dADP <-> dATP + cytidine  (intracellular)
   Genes: Uck or l(2)k01209

32. dGTP:cytidine 5'-phosphotransferase, EC 2.7.1.48
   2 H(+) + CMP + dGDP <-> cytidine + dGTP(3-)  (intracellular)
   Genes: Uck or l(2)k01209

33. dTTP:cytidine 5'-phosphotransferase, EC 2.7.1.48
   2 H(+) + dTDP + CMP <-> cytidine + dTTP(3-)  (intracellular)
   Genes: Uck or l(2)k01209

34. dUTP:cytidine 5'-phosphotransferase, EC 2.7.1.48
   2 H(+) + CMP + dUDP <-> cytidine + dUTP(3-)  (intracellular)
   Genes: Uck or l(2)k01209

35. Cytidine-5'-monophosphate phosphohydrolase, EC 3.1.3.1, 3.1.3.2, 3.1.3.5
   H2O + CMP <-> cytidine + phosphate  (intracellular)
   Genes: Nt5b or LOC6551668 or veil or LOC6548189 or cN-IIIB

36. dUTP:uridine 5'-phosphotransferase, EC 2.7.1.48
   2 H(+) + dUDP + UMP(2-) <-> uridine + dUTP(3-)  (intracellular)
   Genes: Uck or l(2)k01209

37. ATP:dUDP phosphotransferase, EC 2.7.4.6
   H(+) + ATP + dUDP <-> dUTP(3-) + ADP  (intracellular)
   Genes: awd or LOC6554970 or nmdyn-D7 or nmdyn-D6

38. dATP:uridine 5'-phosphotransferase, EC 2.7.1.48
   H(+) + dADP + UMP(2-) <-> dATP + uridine  (intracellular)
   Genes: Uck or l(2)k01209

39. dGTP:uridine 5'-phosphotransferase, EC 2.7.1.48
   2 H(+) + dGDP + UMP(2-) <-> uridine + dGTP(3-)  (intracellular)
   Genes: Uck or l(2)k01209

40. dTTP:uridine 5'-phosphotransferase, EC 2.7.1.48
   2 H(+) + dTDP + UMP(2-) <-> uridine + dTTP(3-)  (intracellular)
   Genes: Uck or l(2)k01209

41. deoxythymidine triphosphate:DNA deoxynucleotidyltransferase (DNA-directed), EC 2.7.7.7
   diphosphate(3-) + DNA <-> dTTP(3-) + DNA  (intracellular)
   Genes: Chrac-14 or DNApol-epsilon255 or DNApol-alpha73 or Prim2 or PolD1 or DNApol-epsilon58 or DNApol-alpha50 or DNApol-alpha180 or PolD2 or PolE4 or PolD3 or DNApol-gamma35 or tam or DNApol-zeta

42. ATP:dTDP phosphotransferase, EC 2.7.4.6
   H(+) + dTDP + ATP <-> dTTP(3-) + ADP  (intracellular)
   Genes: awd or LOC6554970 or nmdyn-D7 or nmdyn-D6

43. Uridine 5'-monophosphate phosphohydrolase, EC 3.1.3.1, 3.1.3.2, 3.1.3.25, 3.1.3.31, 3.1.3.5, 3.1.4.16
   H2O + UMP(2-) <-> uridine + phosphate  (intracellular)
   Genes: Nt5b or LOC6551668 or veil or LOC6548189 or cN-IIIB

44. Uridine:phosphate alpha-D-ribosyltransferase, EC 2.4.2.2, 2.4.2.3
   uridine + phosphate <-> uracil + alpha-D-ribose 1-phosphate(2-)  (intracellular)
   Genes: LOC6555051 or LOC6547358 or LOC6541033

45. 5,6-Dihydrouracil:NADP+ oxidoreductase, EC 1.3.1.1, 1.3.1.2
   H(+) + uracil + NADPH <-> NADP(+) + 5,6-dihydrouracil  (intracellular)
   Genes: su(r)

46. 5,6-Dihydrouracil amidohydrolase, EC 3.5.2.2
   H2O + 5,6-dihydrouracil <-> H(+) + N-carbamoyl-beta-alaninate  (intracellular)
   Genes: CRMP

47. 5,6-Dihydrouracil:NAD+ oxidoreductase, EC 1.3.1.1
   H(+) + NADH(2-) + uracil <-> 5,6-dihydrouracil + NAD(+)  (intracellular)
   Genes: su(r)

48. (S)-dihydroorotate:NAD+ oxidoreductase, EC 1.3.1.14, 1.3.3.2, 1.3.99.11
   H(+) + NADH(2-) + orotate <-> (S)-dihydroorotate + NAD(+)  (intracellular)
   Genes: Dere_GG16516

49. (S)-dihydroorotate amidohydrolase, EC 3.5.2.3
   H2O + (S)-dihydroorotate <-> H(+) + N-carbamoyl-L-aspartate(2-)  (intracellular)
   Genes: rudimentary

50. carbamoyl-phosphate:L-aspartate carbamoyltransferase, EC 2.1.3.2
   H(+) + N-carbamoyl-L-aspartate(2-) + phosphate <-> carbamoyl phosphate(2-) + L-aspartate(1-)  (intracellular)
   Genes: rudimentary

51. hydrogen-carbonate:L-glutamine amido-ligase (ADP-forming, carbamate-phosphorylating), EC 6.3.5.5
   H2O + 2 ATP + L-glutamine zwitterion + bicarbonate <-> 2 H(+) + carbamoyl phosphate(2-) + 2 ADP + L-glutamate + phosphate  (intracellular)
   Genes: rudimentary

52. UTP:L-glutamine amido-ligase (ADP-forming), EC 6.3.4.2
   2 H(+) + CTP(3-) + ADP + L-glutamate + phosphate <-> UTP (3-) + H2O + ATP + L-glutamine zwitterion  (intracellular)
   Genes: Dere_GG15718

53. ATP:UDP phosphotransferase, EC 2.7.4.6
   H(+) + UDP + ATP <-> UTP (3-) + ADP  (intracellular)
   Genes: awd or LOC6554970 or nmdyn-D7 or nmdyn-D6

54. Uridine triphosphate pyrophosphohydrolase, EC 3.1.3.31, 3.1.4.1, 3.6.1.19, 3.6.1.23, 3.6.1.8, 3.6.1.9
   H(+) + diphosphate(3-) + UMP(2-) <-> UTP (3-) + H2O  (intracellular)
   Genes: LOC6540873

55. P1,P4-bis(5'-uridyl)-tetraphosphate uridylohydrolase, EC 3.6.1.17
   H2O + UppppU <-> H(+) + UTP (3-) + UMP(2-)  (intracellular)
   Genes: Apf

56. (S)-dihydroorotate:quinone oxidoreductase, EC 1.3.5.2
   orotate + a quinol <-> a quinone + (S)-dihydroorotate  (intracellular)
   Genes: Dere_GG16516

57. (S)-dihydroorotate:fumarate oxidoreductase, EC 1.3.98.1
   orotate + succinate(2-) <-> (S)-dihydroorotate + fumarate(2-)  (intracellular)
   Genes: Dere_GG16516

58. 5,6-Dihydrothymine:NAD+ oxidoreductase, EC 1.3.1.1
   H(+) + NADH(2-) + thymine <-> 5,6-dihydrothymine + NAD(+)  (intracellular)
   Genes: su(r)

59. 5,6-Dihydrothymine:NADP+ oxidoreductase, EC 1.3.1.2
   H(+) + thymine + NADPH <-> NADP(+) + 5,6-dihydrothymine  (intracellular)
   Genes: su(r)

60. 5,6-Dihydrothymine amidohydrolase, EC 3.5.2.2
   H2O + 5,6-dihydrothymine <-> H(+) + 3-ureido-isobutyrate  (intracellular)
   Genes: CRMP

61. NADPH:oxidized-thioredoxin oxidoreductase, EC 1.6.4.5, 1.8.1.9
   H(+) + thioredoxin disulfide + NADPH <-> thioredoxin + NADP(+)  (intracellular)
   Genes: Trxr2 or Trxr1

62. 2'-Deoxyuridine 5'-diphosphate:oxidized-thioredoxin 2'-oxidoreductase, EC 1.17.4.1
   thioredoxin + UDP <-> thioredoxin disulfide + H2O + dUDP  (intracellular)
   Genes: RnrS or RnrL

63. 2'-Deoxycytidine diphosphate:oxidized-thioredoxin 2'-oxidoreductase, EC 1.17.4.1
   thioredoxin + CDP <-> thioredoxin disulfide + H2O + dCDP  (intracellular)
   Genes: RnrS or RnrL

64. ATP:dCDP phosphotransferase, EC 2.7.4.6
   H(+) + ATP + dCDP <-> dCTP(3-) + ADP  (intracellular)
   Genes: awd or LOC6554970 or nmdyn-D7 or nmdyn-D6

65. ATP:dCMP phosphotransferase, EC 2.7.4.14, 2.7.4.25, 2.7.4.-
   dCDP + ADP <-> dCMP(2-) + ATP  (intracellular)
   Genes: Dak1

66. 2'-Deoxycytidine 5'-monophosphate phosphohydrolase, EC 3.1.3.-, 3.1.3.5
   H2O + dCMP(2-) <-> 2'-deoxycytidine + phosphate  (intracellular)
   Genes: Nt5b or LOC6551668 or veil or LOC6548189 or cN-IIIB

67. Deoxycytidine aminohydrolase, EC 3.5.4.14, 3.5.4.5
   H(+) + H2O + 2'-deoxycytidine <-> NH4(+) + 2'-deoxyuridine  (intracellular)
   Genes: LOC6541894 or LOC6542688 or LOC6541935

68. deoxyuridine:orthophosphate 2-deoxy-D-ribosyltransferase, EC 2.4.2.1, 2.4.2.2, 2.4.2.23, 2.4.2.4
   2'-deoxyuridine + phosphate <-> uracil + 2-deoxy-alpha-D-ribose 1-phosphate(2-)  (intracellular)
   Genes: LOC6546500 or LOC6547895

69. uracil hydro-lyase (adding D-ribose 5-phosphate;pseudouridine-5'-phosphate-forming), EC 3.2.-.-, 4.2.1.70
   H2O + pseudouridine 5'-phosphate(2-) <-> uracil + D-ribose 5-phosphate  (intracellular)
   Genes: LOC6542034

70. dCDP nucleotidohydrolase, EC 3.6.1.12, 3.6.1.15, 3.6.1.19, 3.6.1.6, 3.6.1.9
   H2O + dCDP <-> H(+) + dCMP(2-) + phosphate  (intracellular)
   Genes: Dak1

71. ATP:CDP phosphotransferase, EC 2.7.4.3, 2.7.4.6
   H(+) + CDP + ATP <-> CTP(3-) + ADP  (intracellular)
   Genes: awd or LOC6554970 or nmdyn-D7 or nmdyn-D6

72. ATP:CMP phosphotransferase, EC 2.7.4.14, 2.7.4.25, 2.7.4.3
   CDP + ADP <-> ATP + CMP  (intracellular)
   Genes: Dak1

73. ATP:pseudouridine 5'-phosphotransferase, EC 2.7.1.83
   H(+) + pseudouridine 5'-phosphate(2-) + ADP <-> ATP + pseudouridine  (intracellular)
   Genes: LOC6542034

Subsystem: Pyrimidine metabolism